Organism: Beta vulgaris
Source: MapMan bin assignment (PLAZA 5.0)

Genes assigned to this bin (2):
- EL10Ac2g04181
- EL10Ac6g14354

MapMan bin: Protein biosynthesis > aminoacyl-tRNA synthetase activities > cysteine-tRNA ligase
Identifier: 17.2.5
Parent bin: Protein biosynthesis > aminoacyl-tRNA synthetase activities
